Organism: Durio zibethinus
Source: MapMan bin assignment (PLAZA 5.0)

Genes assigned to this bin (2):
- Duzib211G0502
- Duzib211G0074

MapMan bin: Protein modification > cysteine disulfide formation > endoplasmic reticulum > protein disulfide isomerase (PDI-B)
Identifier: 18.12.1.3
Parent bin: Protein modification > cysteine disulfide formation > endoplasmic reticulum
